# Tomm70
Organism: Mus musculus (translated from human by orthology)
Evidence: text mining, prediction, high-throughput screens or automatic expansion of pathway diagrams; not curated as such by hand
Identifier: Q9CZW5
Protein name: Mitochondrial import receptor subunit TOM70

Text-mined or predicted regulation:
- Csnk2a1 (Casein kinase II subunit alpha) acts on Tomm70 [Sparser; PMID 33592173]
- Csnk2a2 (Casein kinase II subunit alpha') acts on Tomm70 [REACH; PMID 33592173]
- Dyrk1a (Dual specificity tyrosine-phosphorylation-regulated kinase 1A) acts on Tomm70 [REACH; PMID 34257281]
- Spi1 (Transcription factor PU.1) induces transcription of Tomm70 [ExTRI; PMID 22832356]
- Transcription factors without a cited paper, each regulates transcription of Tomm70: Cebpa, E2f1, Foxa1, Hnf4a [PAZAR, DoRothEA confidence D]; Mybl2, Nr2c2 [ReMap, DoRothEA confidence D]
- Phosphorylation at Ser94 by Dyrk1a [REACH; PMID 34257281]; Csnk2a2 [REACH; PMID 33592173]; Csnk2a1 [Sparser; PMID 33592173]